A KEGG organism pathway
Organism: Methylocystis sp. MJC1 (Prokaryotes > Bacteria > Alphaproteobacteria > Methylocystis)
Derived from the reference map by orthology, which does not show that the pathway is active here.
Only part of this genome's gene assignments is listed here.

Genes
  ligA (OGR47_17155): (GenBank) NAD-dependent DNA ligase LigA [K01972; EC 6.5.1.2]
  OGR47_10245: replicative DNA helicase [K02314; EC 5.6.2.3]
  dnaG (OGR47_04185): (GenBank) DNA primase [K02316; EC 2.7.7.101]
  polA (OGR47_14845): (GenBank) DNA polymerase I [K02335; EC 2.7.7.7]
  dnaE (OGR47_09820): (GenBank) DNA polymerase III subunit alpha [K02337; EC 2.7.7.7]
  dnaN (OGR47_16265): (GenBank) DNA polymerase III subunit beta [K02338; EC 2.7.7.7]
  OGR47_07620: DNA polymerase III subunit chi [K02339; EC 2.7.7.7]
  holA (OGR47_06070): (GenBank) DNA polymerase III subunit delta [K02340; EC 2.7.7.7]
  OGR47_09370: DNA polymerase III subunit delta' [K02341; EC 2.7.7.7]
  dnaQ (OGR47_18665): (GenBank) DNA polymerase III subunit epsilon [K02342; EC 2.7.7.7]
  OGR47_03380: DNA polymerase III subunit gamma\/tau [K02343; EC 2.7.7.7]
  rnhA (OGR47_05475): (GenBank) ribonuclease HI [K03469; EC 3.1.26.4]
  OGR47_00505: ribonuclease HII [K03470; EC 3.1.26.4]

The pathway described above: DNA replication - Methylocystis sp. MJC1
KEGG pathway memc03030
Class: Genetic Information Processing > Replication and repair
